Phospholipid biosynthesis in Subdoligranulum variabile DSM 15176

Genome GCF_025152575.1 (Clostridia); 5 of 8 orthologous groups present.

- PlsC, 1-acyl-sn-glycerol-3-phosphate acyltransferase (COG0204; EC 2.3.1.51): NQ490_RS03955 (WP_007047555.1, 236 aa)
- CdsA, CDP-diglyceride synthetase (COG0575; EC 2.7.7.41): NQ490_RS13685 (WP_007046593.1, 286 aa)
- Cls, Phosphatidylserine/phosphatidylglycerophosphate/cardiolipin synthase (COG1502; EC 2.7.8.8): NQ490_RS08350 (WP_007047878.1, 519 aa)
- PgsA, Phosphatidylglycerophosphate synthase (COG0558; EC 2.7.8.5): NQ490_RS03885 (WP_007047540.1, 191 aa)
- PgpB, Membrane-associated phospholipid phosphatase (COG0671; EC 3.1.3.27): NQ490_RS08920 (WP_007048187.1, 290 aa)
Not found in this genome: PlsB (COG2937), Psd (COG0688), PgpA (COG1267)
